EMBL GEMs Desulfosarcina cetonica JCM 12296: Purine and Pyrimidine Biosynthesis
Organism: Desulfosarcina cetonica JCM 12296
19 reactions and 16 genes.
The model file names no subsystems; reactions are grouped by the subsystem or pathway that their identifiers have in BiGG, VMH, KEGG or MetaCyc, so a group may be only a fragment of its pathway.

reaction | equation | compartment | EC | gene rule | PMID
ADSS: Adenylosuccinate synthase | L-Aspartate + GTP + IMP => N6-(1,2-Dicarboxyethyl)-AMP + GDP + 2 H+ + Phosphate | cytosol | 6.3.4.4 | WP_054695272.1 | -
ADSL1r: Adenylsuccinate lyase | N6-(1,2-Dicarboxyethyl)-AMP <=> AMP + Fumarate | cytosol | 4.3.2.2 | WP_054696633.1 | -
ADSL2r: Adenylosuccinate lyase | (S)-2-[5-Amino-1-(5-phospho-D-ribosyl)imidazole-4-carboxamido]succinate <=> 5-Amino-1-(5-Phospho-D-ribosyl)imidazole-4-carboxamide + Fumarate | cytosol | 4.3.2.2 | WP_054696633.1 | -
AICART: Phosphoribosylaminoimidazolecarboxamide formyltransferase | 10-Formyltetrahydrofolate + 5-Amino-1-(5-Phospho-D-ribosyl)imidazole-4-carboxamide <=> 5-Formamido-1-(5-phospho-D-ribosyl)imidazole-4-carboxamide + 5,6,7,8-Tetrahydrofolate | cytosol | 2.1.2.3 | WP_054702248.1 or WP_054702252.1 | -
IMPC: IMP cyclohydrolase | H2O + IMP <=> 5-Formamido-1-(5-phospho-D-ribosyl)imidazole-4-carboxamide | cytosol | 3.5.4.10 | WP_054702248.1 or WP_054702252.1 | -
GARFT: Phosphoribosylglycinamide formyltransferase | 10-Formyltetrahydrofolate + N1-(5-Phospho-D-ribosyl)glycinamide <=> N2-Formyl-N1-(5-phospho-D-ribosyl)glycinamide + H+ + 5,6,7,8-Tetrahydrofolate | cytosol | 2.1.2.2 | WP_054688670.1 | -
PRFGS: Phosphoribosylformylglycinamidine synthase | ATP + N2-Formyl-N1-(5-phospho-D-ribosyl)glycinamide + L-Glutamine + H2O => ADP + 2-(Formamido)-N1-(5-phospho-D-ribosyl)acetamidine + L-Glutamate + H+ + Phosphate | cytosol | 6.3.5.3 | - | -
ASPCT: Aspartate carbamoyltransferase | L-Aspartate + Carbamoyl phosphate => N-Carbamoyl-L-aspartate + H+ + Phosphate | cytosol | 2.1.3.2 | - | -
DHORTS: Dihydroorotase | (S)-Dihydroorotate + H2O <=> N-Carbamoyl-L-aspartate + H+ | cytosol | 3.5.2.3 | WP_054699960.1 | -
CTPS2: CTP synthase (glutamine) | ATP + L-Glutamine + H2O + UTP => ADP + CTP + L-Glutamate + 2 H+ + Phosphate | cytosol | 6.3.4.2 | WP_054695705.1 | -
DHORD5: Dihydroorotic acid (menaquinone-8) | (S)-Dihydroorotate + Menaquinone 8 => Menaquinol 8 + Orotate | cytosol | - | WP_054698584.1 and WP_054699921.1 | -
ORPT: Orotate phosphoribosyltransferase | Orotidine 5'-phosphate + Diphosphate <=> Orotate + 5-Phospho-alpha-D-ribose 1-diphosphate | cytosol | 2.4.2.10 | WP_054699073.1 | -
GLUPRT: Glutamine phosphoribosyldiphosphate amidotransferase | L-Glutamine + H2O + 5-Phospho-alpha-D-ribose 1-diphosphate => L-Glutamate + Diphosphate + 5-Phospho-beta-D-ribosylamine | cytosol | 2.4.2.14 | WP_054695509.1 | -
PRAGSr: Phosphoribosylglycinamide synthase | ATP + Glycine + 5-Phospho-beta-D-ribosylamine <=> ADP + N1-(5-Phospho-D-ribosyl)glycinamide + H+ + Phosphate | cytosol | 6.3.4.13 | - | -
IMPD: IMP dehydrogenase | H2O + IMP + NAD+ => H+ + NADH + Xanthosine 5'-phosphate | cytosol | 1.1.1.205 | WP_054691268.1 or WP_054694488.1 | -
GMPS: GMP synthase | ATP + Ammonium + Xanthosine 5'-phosphate => AMP + GMP + 2 H+ + Diphosphate | cytosol | 6.3.5.2 | WP_054695351.1 or WP_054701532.1 | -
GMPS2: GMP synthase | ATP + L-Glutamine + H2O + Xanthosine 5'-phosphate => AMP + L-Glutamate + GMP + 2 H+ + Diphosphate | cytosol | 6.3.5.2 | WP_054695351.1 or WP_054701532.1 | -
OMPDC: Orotidine-5'-phosphate decarboxylase | H+ + Orotidine 5'-phosphate => CO2 + UMP | cytosol | 4.1.1.23 | - | -
PRASCSi: Phosphoribosylaminoimidazolesuccinocarboxamide synthase | 5-amino-1-(5-phospho-D-ribosyl)imidazole-4-carboxylate + L-Aspartate + ATP => (S)-2-[5-Amino-1-(5-phospho-D-ribosyl)imidazole-4-carboxamido]succinate + ADP + H+ + Phosphate | cytosol | 6.3.2.6 | WP_054690978.1 | -